Folate transport and metabolism - Bartonella australis
KEGG pathway baus04981
Organism: Bartonella australis (Prokaryotes > Bacteria > Alphaproteobacteria > Bartonella)
Projected from a reference pathway through KEGG orthologs, so not all of it need apply to this organism.
Class: Organismal Systems > Digestive system

[Genes]
- BAnh1_11030: 5-formyltetrahydrofolate cyclo-ligase [K01934; EC 6.3.3.2]
- folA (BAnh1_08170): dihydrofolate reductase [K00287; EC 1.5.1.3]
- glyA (BAnh1_05840): serine hydroxymethyltransferase [K00600; EC 2.1.2.1]
- thyA (BAnh1_08180): thymidylate synthase [K00560; EC 2.1.1.45]
